One subsystem of AGORA2 Neofamilia massiliensis DSM 100639, a genome-scale metabolic model of Neofamilia massiliensis DSM 100639, version 2.01: 109 reactions and 10 genes.
Reactions are grouped by the subsystem they have in other AGORA2 strains.

- 1-tetradecanoyl-sn-glycerol 3-phosphate + Tetradecanoyl-CoA (n-C14:0CoA) -> CoA + 1,2-ditetradecanoyl-sn-glycerol 3-phosphate in the cytoplasm. myristoyl-1-acylglycerol-3-phosphate O-acyltransferase (EC 2.3.1.51), encoded by BN2667_RS04150. MetaNetX MNXR94333.
- CTP + H+ + 1,2-ditetradecanoyl-sn-glycerol 3-phosphate -> CDP-1,2-ditetradecanoylglycerol + Diphosphate in the cytoplasm. CDP-diacylglycerol synthetase (n-C14:0) (EC 2.7.7.41), encoded by BN2667_RS08305 or BN2667_RS04345. MetaNetX MNXR82152.
- CDP-1,2-ditetradecanoylglycerol + Glycerol 3-phosphate -> CMP + H+ + Phosphatidylglycerophosphate (ditetradecanoyl, n-C14:0) in the cytoplasm. Phosphatidylglycerol synthase (n-C14:0) (EC 2.7.8.5), encoded by BN2667_RS03480. MetaNetX MNXR69693.
- 1-octadecanoyl-sn-glycerol 3-phosphate + Stearoyl-CoA (n-C18:0CoA) -> CoA + 1,2-dioctadecanoyl-sn-glycerol 3-phosphate in the cytoplasm. stearoyl-1-acylglycerol-3-phosphate O-acyltransferase (EC 2.3.1.51), encoded by BN2667_RS04150. MetaNetX MNXR94334.
- CTP + H+ + 1,2-dioctadecanoyl-sn-glycerol 3-phosphate -> CDP-1,2-dioctadecanoylglycerol + Diphosphate in the cytoplasm. CDP-diacylglycerol synthetase (n-C18:0) (EC 2.7.7.41), encoded by BN2667_RS04345 or BN2667_RS08305. MetaNetX MNXR82154.
- CDP-1,2-dioctadecanoylglycerol + Glycerol 3-phosphate -> CMP + H+ + Phosphatidylglycerophosphate (dioctadecanoyl, n-C18:0) in the cytoplasm. Phosphatidylglycerol synthase (n-C18:0) (EC 2.7.8.5), encoded by BN2667_RS03480. MetaNetX MNXR69698.
- H2O + Phosphatidylglycerophosphate (dioctadecanoyl, n-C18:0) -> Phosphatidylglycerol (dioctadecanoyl, n-C18:0) + phosphate in the cytoplasm. phosphatidylglycerol phosphate phosphatase (n-C18:0) (EC 3.1.3.27), no gene assigned. MetaNetX MNXR69686.
- 2 Phosphatidylglycerol (dioctadecanoyl, n-C18:0) <-> cardiolipin (tetraoctadecanoyl, n-C18:0) + Glycerol in the cytoplasm. stearoyl-cardiolipin synthase (EC 2.7.8.-), no gene assigned. MetaNetX MNXR80555.
- ATP + Glycerol -> ADP + Glycerol 3-phosphate + H+ in the cytoplasm. Glycerol Kinase (EC 2.7.1.30), encoded by BN2667_RS01980. Rhea 21647; KEGG R00847; MetaNetX MNXR100348.
- Dodecanoyl-ACP (n-C12:0ACP) + Glycerol 3-phosphate -> 1-acyl-sn-glycerol 3-phosphate(2-) + acyl carrier protein in the cytoplasm. glycerol-3-phosphate acyltransferase (C12:0) (EC 2.3.1.15), encoded by BN2667_RS04450. MetaNetX MNXR55513.
- 1-acyl-sn-glycerol 3-phosphate(2-) + Dodecanoyl-ACP (n-C12:0ACP) -> acyl carrier protein + 1,2-didodecanoyl-sn-glycerol 3-phosphate in the cytoplasm. 1-tetradecanoyl-sn-glycerol 3-phosphate O-acyltransferase (n-C12:0) (EC 2.3.1.51), encoded by BN2667_RS04150. MetaNetX MNXR68311.
- CTP + H+ + 1,2-didodecanoyl-sn-glycerol 3-phosphate -> CDP-1,2-didodecanoylglycerol + Diphosphate in the cytoplasm. CDP-diacylglycerol synthetase (n-C12:0) (EC 2.7.7.41), encoded by BN2667_RS04345 or BN2667_RS08305. MetaNetX MNXR68647.
- CDP-1,2-didodecanoylglycerol + Glycerol 3-phosphate -> CMP + H+ + Phosphatidylglycerophosphate (didodecanoyl, n-C12:0) in the cytoplasm. Phosphatidylglycerol synthase (n-C12:0) (EC 2.7.8.5), encoded by BN2667_RS03480. MetaNetX MNXR69692.
- 1-acyl-sn-glycerol 3-phosphate(2-) + H2O -> laurate + Glycerol 3-phosphate + H+ in the cytoplasm. Lysophospholipase L1 (2-acylglycerophosphotidate, n-C12:0) (EC 3.1.1.5), encoded by BN2667_RS05350. MetaNetX MNXR3269.
- Glycerol 3-phosphate + cis-tetradec-7-enoyl-[acyl-carrier protein] (n-C14:1) -> 1-tetradec-7-enoyl-sn-glycerol 3-phosphate + acyl carrier protein in the cytoplasm. glycerol-3-phosphate acyltransferase (C14:1) (EC 2.3.1.15), encoded by BN2667_RS04450. MetaNetX MNXR69066.
- 1-tetradec-7-enoyl-sn-glycerol 3-phosphate + cis-tetradec-7-enoyl-[acyl-carrier protein] (n-C14:1) -> acyl carrier protein + 1,2-ditetradec-7-enoyl-sn-glycerol 3-phosphate in the cytoplasm. 1-tetradec-7-enoyl-sn-glycerol 3-phosphate O-acyltransferase (n-C14:1) (EC 2.3.1.51), encoded by BN2667_RS04150. MetaNetX MNXR68313.
- CTP + H+ + 1,2-ditetradec-7-enoyl-sn-glycerol 3-phosphate -> CDP-1,2-ditetradec-7-enoylglycerol + Diphosphate in the cytoplasm. CDP-diacylglycerol synthetase (n-C14:1) (EC 2.7.7.41), encoded by BN2667_RS04345 or BN2667_RS08305. MetaNetX MNXR68649.
- CDP-1,2-ditetradec-7-enoylglycerol + Glycerol 3-phosphate -> CMP + H+ + Phosphatidylglycerophosphate (ditetradec-7-enoyl, n-C14:1) in the cytoplasm. Phosphatidylglycerol synthase (n-C14:1) (EC 2.7.8.5), encoded by BN2667_RS03480. MetaNetX MNXR69694.
- 1-tetradec-7-enoyl-sn-glycerol 3-phosphate + H2O -> Glycerol 3-phosphate + H+ + tetradecenoate (n-C14:1) in the cytoplasm. Lysophospholipase L1 (2-acylglycerophosphotidate, n-C14:1) (EC 3.1.1.5), encoded by BN2667_RS05350. MetaNetX MNXR69333.
- Glycerol 3-phosphate + Palmitoyl-ACP (n-C16:0ACP) -> 1-hexadecanoyl-sn-glycerol 3-phosphate + acyl carrier protein in the cytoplasm. glycerol-3-phosphate acyltransferase (C16:0) (EC 2.3.1.15), encoded by BN2667_RS04450. MetaNetX MNXR69067.
- 1-hexadecanoyl-sn-glycerol 3-phosphate + Palmitoyl-CoA (n-C16:0CoA) -> CoA + 1,2-dihexadecanoyl-sn-glycerol 3-phosphate in the cytoplasm. palmitoyl-1-acylglycerol-3-phosphate O-acyltransferase (EC 2.3.1.51), encoded by BN2667_RS04150. MetaNetX MNXR94332.
- CTP + H+ + 1,2-dihexadecanoyl-sn-glycerol 3-phosphate -> CDP-1,2-dihexadecanoylglycerol + Diphosphate in the cytoplasm. CDP-diacylglycerol synthetase (n-C16:0) (EC 2.7.7.41), encoded by BN2667_RS04345 or BN2667_RS08305. MetaNetX MNXR82153.
- CDP-1,2-dihexadecanoylglycerol + Glycerol 3-phosphate -> CMP + H+ + Phosphatidylglycerophosphate (dihexadecanoyl, n-C16:0) in the cytoplasm. Phosphatidylglycerol synthase (n-C16:0) (EC 2.7.8.5), encoded by BN2667_RS03480. MetaNetX MNXR69695.
- 1-hexadecanoyl-sn-glycerol 3-phosphate + Palmitoyl-ACP (n-C16:0ACP) -> acyl carrier protein + 1,2-dihexadecanoyl-sn-glycerol 3-phosphate in the cytoplasm. 1-hexadecanoyl-sn-glycerol 3-phosphate O-acyltransferase (n-C16:0) (EC 2.3.1.51), encoded by BN2667_RS04150. MetaNetX MNXR81583.
- 1-hexadecanoyl-sn-glycerol 3-phosphate + H2O -> Glycerol 3-phosphate + H+ + Hexadecanoate (n-C16:0) in the cytoplasm. Lysophospholipase L1 (2-acylglycerophosphotidate, n-C16:0) (EC 3.1.1.5), encoded by BN2667_RS05350. MetaNetX MNXR69334.
- CTP + Glycerol 3-phosphate + H+ -> CDPglycerol + Diphosphate in the cytoplasm. glycerol-3-phosphate cytidylyltransferase (EC 2.7.7.39), no gene assigned. MetaNetX MNXR99874.
- Glycerol 3-phosphate + NAD+ <-> Dihydroxyacetone phosphate + H+ + NADH in the cytoplasm. Glycerol-3-Phosphate Dehydrogenase (NAD) (EC 1.1.1.94), encoded by BN2667_RS02265. MetaNetX MNXR2438.
- Dihydroxyacetone phosphate + H2O -> glycerone + phosphate in the cytoplasm. Alkaline Phosphatase (EC 3.1.3.1), encoded by BN2667_RS01525. MetaNetX MNXR662.
- Glycerol 3-phosphate + NADP+ -> Dihydroxyacetone phosphate + H+ + NADPH in the cytoplasm. glycerol-3-phosphate dehydrogenase (NADP) (EC 1.1.1.94), encoded by BN2667_RS02265. Rhea 11099; KEGG R00844; MetaNetX MNXR99877.
- CDP-1,2-dihexadec-9-enoylglycerol + Glycerol 3-phosphate -> CMP + H+ + Phosphatidylglycerophosphate (dihexadec-9-enoyl, n-C16:1) in the cytoplasm. Phosphatidylglycerol synthase (n-C16:1) (EC 2.7.8.5), encoded by BN2667_RS03480. MetaNetX MNXR69697.
- CDP-1,2-dioctadec-11-enoylglycerol + Glycerol 3-phosphate -> CMP + H+ + Phosphatidylglycerophosphate (dioctadec-11-enoyl, n-C18:1) in the cytoplasm. Phosphatidylglycerol synthase (n-C18:1) (EC 2.7.8.5), encoded by BN2667_RS03480. MetaNetX MNXR69699.
- CDP-1,2-dianteisopentadecanoylglycerol (12-methyl-tetradecanoyl, anteiso-C15) + Glycerol 3-phosphate -> CMP + H+ + Phosphatidylglycerophosphate (12-methyl-tetradecanoyl, anteiso-C15) in the cytoplasm. anteisopentadecanoyl-CDPdiacylglycerolsn-glycerol-3-phosphate 3-phosphatidyltransferase (EC 2.7.8.5), encoded by BN2667_RS03480. MetaNetX MNXR28720.
- CDP-1,2-dianteisoheptadecanoylglycerol (14-methyl-hexadecanoyl, anteiso-C17) + Glycerol 3-phosphate -> CMP + H+ + Phosphatidylglycerophosphate (14-methyl-hexadecanoyl, anteiso-C17) in the cytoplasm. anteisoheptadecanoyl-CDPdiacylglycerolsn-glycerol-3-phosphate 3-phosphatidyltransferase (EC 2.7.8.5), encoded by BN2667_RS03480. MetaNetX MNXR28717.
- CDP-1,2-diisotetradecanoylglycerol (12-methyl-tridecanoyl, iso-C14) + Glycerol 3-phosphate -> CMP + H+ + Phosphatidylglycerophosphate (12-methyltridecanoyl, iso-C14) in the cytoplasm. isotetradecanoyl-CDPdiacylglycerolsn-glycerol-3-phosphate 3-phosphatidyltransferase (EC 2.7.8.5), encoded by BN2667_RS03480. MetaNetX MNXR28718.
- CDP-1,2-diisopentadecanoylglycerol (13-methyl-tetradecanoyl, iso-C15) + Glycerol 3-phosphate -> CMP + H+ + Phosphatidylglycerophosphate (13-methyltetradecanoyl, iso-C15) in the cytoplasm. isopentadecanoyl-CDPdiacylglycerolsn-glycerol-3-phosphate 3-phosphatidyltransferase (EC 2.7.8.5), encoded by BN2667_RS03480. MetaNetX MNXR28719.
- CDP-1,2-diisohexadecanoylglycerol (14-methyl-pentadecanoyl, iso-C16) + Glycerol 3-phosphate -> CMP + H+ + Phosphatidylglycerophosphate (14-methylpentadecanoyl, iso-C16) in the cytoplasm. isohexadecanoyl-CDPdiacylglycerolsn-glycerol-3-phosphate 3-phosphatidyltransferase (EC 2.7.8.5), encoded by BN2667_RS03480. MetaNetX MNXR28721.
- CDP-1,2-diisoheptadecanoylglycerol (15-methyl-hexadecanoyl, iso-C17) + Glycerol 3-phosphate -> CMP + H+ + Phosphatidylglycerophosphate (15-methyl-hexadecanoyl, iso-C17) in the cytoplasm. isoheptadecanoyl-CDPdiacylglycerolsn-glycerol-3-phosphate 3-phosphatidyltransferase (EC 2.7.8.5), encoded by BN2667_RS03480. MetaNetX MNXR28716.
- CDP-1,2-dioctadecanoylglycerol + L-serine -> CMP + H+ + phosphatidylserine (dioctadecanoyl, n-C18:0) in the cytoplasm. Phosphatidylserine syntase (n-C18:0) (EC 2.7.8.8), no gene assigned. MetaNetX MNXR69817.
- H+ + phosphatidylserine (dioctadecanoyl, n-C18:0) -> CO2 + phosphatidylethanolamine (dioctadecanoyl, n-C18:0) in the cytoplasm. Phosphatidylserine decarboxylase (n-C18:0) (EC 4.1.1.65), no gene assigned. MetaNetX MNXR69806.
- 1-anteisopentadecanoyl-sn-glycerol 3-phosphate (12-methyl-tetradecanoyl, anteiso-C15) + fa4coa,Anteiso-C15:0 CoA Anteisopentadecanoyl-CoA -> CoA + H+ + 1,2-dianteisopentadecanoyl-sn-glycerol 3-phosphate (12-methyl-tetradecanoyl, anteiso-C15) in the cytoplasm. anteisopentadecanoyl-1-acylglycerol-3-phosphate O-acyltransferase (EC 2.3.1.51), encoded by BN2667_RS04150. MetaNetX MNXR28675.
- CTP + H+ + 1,2-dianteisopentadecanoyl-sn-glycerol 3-phosphate (12-methyl-tetradecanoyl, anteiso-C15) -> CDP-1,2-dianteisopentadecanoylglycerol (12-methyl-tetradecanoyl, anteiso-C15) + Diphosphate in the cytoplasm. anteisopentadecanoyl-phosphatidate cytidylyltransferase (EC 2.7.7.41), encoded by BN2667_RS08305 or BN2667_RS04345. MetaNetX MNXR80505.
- 1-anteisoheptadecanoyl-sn-glycerol 3-phosphate (14-methyl-hexadecanoyl, anteiso-C17) + fa12coa,Anteiso-C17:0 CoA Anteisoheptadecanoyl-CoA -> CoA + 1,2-dianteisoheptadecanoyl-sn-glycerol 3-phosphate (14-methyl-hexadecanoyl, anteiso-C17) in the cytoplasm. anteisoheptadecanoyl-1-acylglycerol-3-phosphate O-acyltransferase (EC 2.3.1.51), encoded by BN2667_RS04150. MetaNetX MNXR28671.
- CTP + H+ + 1,2-dianteisoheptadecanoyl-sn-glycerol 3-phosphate (14-methyl-hexadecanoyl, anteiso-C17) -> CDP-1,2-dianteisoheptadecanoylglycerol (14-methyl-hexadecanoyl, anteiso-C17) + Diphosphate in the cytoplasm. anteisoheptadecanoyl-phosphatidate cytidylyltransferase (EC 2.7.7.41), encoded by BN2667_RS04345 or BN2667_RS08305. MetaNetX MNXR80502.
- 1-isotetradecanoyl-sn-glycerol 3-phosphate (12-methyl-tridecanoyl, iso-C14) + fa1coa,Iso-C14:0 CoA Isotetradecanoyl-CoA -> CoA + H+ + 1,2-diisotetradecanoyl-sn-glycerol 3-phosphate (12-methyl-tridecanoyl, iso-C14) in the cytoplasm. isotetradecanoyl-1-acylglycerol-3-phosphate O-acyltransferase (EC 2.3.1.51), encoded by BN2667_RS04150. MetaNetX MNXR28673.
- CTP + H+ + 1,2-diisotetradecanoyl-sn-glycerol 3-phosphate (12-methyl-tridecanoyl, iso-C14) -> CDP-1,2-diisotetradecanoylglycerol (12-methyl-tridecanoyl, iso-C14) + Diphosphate in the cytoplasm. isotetradecanoyl-phosphatidate cytidylyltransferase (EC 2.7.7.41), encoded by BN2667_RS08305 or BN2667_RS04345. MetaNetX MNXR80503.
- 1-isopentadecanoyl-sn-glycerol 3-phosphate (13-methyl-tetradecanoyl, iso-C15) + fa3coa,Iso-C15:0 CoA Isopentadecanoyl-CoA -> CoA + H+ + 1,2-diisopentadecanoyl-sn-glycerol 3-phosphate (13-methyl-tetradecanoyl, iso-C15) in the cytoplasm. isopentadecanoyl-1-acylglycerol-3-phosphate O-acyltransferase (EC 2.3.1.51), encoded by BN2667_RS04150. MetaNetX MNXR28674.
- CTP + H+ + 1,2-diisopentadecanoyl-sn-glycerol 3-phosphate (13-methyl-tetradecanoyl, iso-C15) -> CDP-1,2-diisopentadecanoylglycerol (13-methyl-tetradecanoyl, iso-C15) + Diphosphate in the cytoplasm. isopentadecanoyl-phosphatidate cytidylyltransferase (EC 2.7.7.41), encoded by BN2667_RS08305 or BN2667_RS04345. MetaNetX MNXR80504.
- 1-isohexadecanoyl-sn-glycerol 3-phosphate (14-methyl-pentadecanoyl, iso-C16) + fa6coa,Iso-C16:0 CoA Isohexadecanoyl-CoA -> CoA + H+ + 1,2-diisohexadecanoyl-sn-glycerol 3-phosphate (14-methyl-pentadecanoyl, iso-C16) in the cytoplasm. isohexadecanoyl-1-acylglycerol-3-phosphate O-acyltransferase (EC 2.3.1.51), encoded by BN2667_RS04150. MetaNetX MNXR28676.
- CTP + H+ + 1,2-diisohexadecanoyl-sn-glycerol 3-phosphate (14-methyl-pentadecanoyl, iso-C16) -> CDP-1,2-diisohexadecanoylglycerol (14-methyl-pentadecanoyl, iso-C16) + Diphosphate in the cytoplasm. isohexadecanoyl-phosphatidate cytidylyltransferase (EC 2.7.7.41), encoded by BN2667_RS08305 or BN2667_RS04345. MetaNetX MNXR80506.
- 1-isoheptadecanoyl-sn-glycerol 3-phosphate (15-methyl-hexadecanoyl, iso-C17) + fa11coa, Iso-C17:0 CoA Isoheptadecanoyl-CoA -> CoA + 1,2-diisoheptadecanoyl-sn-glycerol 3-phosphate (15-methyl-hexadecanoyl, iso-C17) in the cytoplasm. isoheptadecanoyl-1-acylglycerol-3-phosphate O-acyltransferase (EC 2.3.1.51), encoded by BN2667_RS04150. MetaNetX MNXR28672.
- CTP + H+ + 1,2-diisoheptadecanoyl-sn-glycerol 3-phosphate (15-methyl-hexadecanoyl, iso-C17) -> CDP-1,2-diisoheptadecanoylglycerol (15-methyl-hexadecanoyl, iso-C17) + Diphosphate in the cytoplasm. isoheptadecanoyl-phosphatidate cytidylyltransferase (EC 2.7.7.41), encoded by BN2667_RS08305 or BN2667_RS04345. MetaNetX MNXR80501.
- 1-tetradecanoyl-sn-glycerol 3-phosphate + Myristoyl-ACP (n-C14:0ACP) -> acyl carrier protein + 1,2-ditetradecanoyl-sn-glycerol 3-phosphate in the cytoplasm. 1-tetradecanoyl-sn-glycerol 3-phosphate O-acyltransferase (n-C14:0) (EC 2.3.1.51), encoded by BN2667_RS04150. MetaNetX MNXR81582.
- 1-hexadec-9-enoyl-sn-glycerol 3-phosphate + cis-hexadec-9-enoyl-[acyl-carrier protein] (n-C16:1) -> acyl carrier protein + 1,2-dihexadec-9-enoyl-sn-glycerol 3-phosphate in the cytoplasm. 1-hexadec-7-enoyl-sn-glycerol 3-phosphate O-acyltransferase (n-C16:1) (EC 2.3.1.51), encoded by BN2667_RS04150. MetaNetX MNXR81585.
- CTP + H+ + 1,2-dihexadec-9-enoyl-sn-glycerol 3-phosphate -> CDP-1,2-dihexadec-9-enoylglycerol + Diphosphate in the cytoplasm. CDP-diacylglycerol synthetase (n-C16:1) (EC 2.7.7.41), encoded by BN2667_RS08305 or BN2667_RS04345. MetaNetX MNXR68652.
- 1-octadecanoyl-sn-glycerol 3-phosphate + Octadecanoyl-ACP (n-C18:0ACP) -> acyl carrier protein + 1,2-dioctadecanoyl-sn-glycerol 3-phosphate in the cytoplasm. 1-octadecanoyl-sn-glycerol 3-phosphate O-acyltransferase (n-C18:0) (EC 2.3.1.51), encoded by BN2667_RS04150. MetaNetX MNXR81586.
- 1-octadec-11-enoyl-sn-glycerol 3-phosphate + cis-octadec-11-enoyl-[acyl-carrier protein] (n-C18:1) -> acyl carrier protein + 1,2-dioctadec-11-enoyl-sn-glycerol 3-phosphate in the cytoplasm. 1-octadec-7-enoyl-sn-glycerol 3-phosphate O-acyltransferase (n-C18:1) (EC 2.3.1.51), encoded by BN2667_RS04150. MetaNetX MNXR81588.
- CTP + H+ + 1,2-dioctadec-11-enoyl-sn-glycerol 3-phosphate -> CDP-1,2-dioctadec-11-enoylglycerol + Diphosphate in the cytoplasm. CDP-diacylglycerol synthetase (n-C18:1) (EC 2.7.7.41), encoded by BN2667_RS08305 or BN2667_RS04345. MetaNetX MNXR68654.
- 1,2-Diacyl-sn-glycerol (didodecanoyl, n-C12:0) + ATP -> ADP + H+ + 1,2-didodecanoyl-sn-glycerol 3-phosphate in the cytoplasm. diacylglycerol kinase (n-C12:0) (EC 2.7.1.107), encoded by BN2667_RS05460. MetaNetX MNXR94179.
- 1,2-Diacyl-sn-glycerol (ditetradecanoyl, n-C14:0) + ATP -> ADP + H+ + 1,2-ditetradecanoyl-sn-glycerol 3-phosphate in the cytoplasm. diacylglycerol kinase (n-C14:0) (EC 2.7.1.107), encoded by BN2667_RS05460. MetaNetX MNXR94180.
- 1,2-Diacyl-sn-glycerol (ditetradec-7-enoyl, n-C14:1) + ATP -> ADP + H+ + 1,2-ditetradec-7-enoyl-sn-glycerol 3-phosphate in the cytoplasm. diacylglycerol kinase (n-C14:1) (EC 2.7.1.107), encoded by BN2667_RS05460. MetaNetX MNXR94181.
- 1,2-Diacyl-sn-glycerol (dihexadecanoyl, n-C16:0) + ATP -> ADP + H+ + 1,2-dihexadecanoyl-sn-glycerol 3-phosphate in the cytoplasm. diacylglycerol kinase (n-C16:0) (EC 2.7.1.107), encoded by BN2667_RS05460. MetaNetX MNXR82117.
- 1,2-Diacyl-sn-glycerol (dihexadec-9-enoyl, n-C16:1) + ATP -> ADP + H+ + 1,2-dihexadec-9-enoyl-sn-glycerol 3-phosphate in the cytoplasm. diacylglycerol kinase (n-C16:1) (EC 2.7.1.107), encoded by BN2667_RS05460. MetaNetX MNXR94182.
- 1,2-Diacyl-sn-glycerol (dioctadecanoyl, n-C18:0) + ATP -> ADP + H+ + 1,2-dioctadecanoyl-sn-glycerol 3-phosphate in the cytoplasm. diacylglycerol kinase (n-C18:0) (EC 2.7.1.107), encoded by BN2667_RS05460. MetaNetX MNXR94183.
- 1,2-Diacyl-sn-glycerol (dioctadec-11-enoyl, n-C18:1) + ATP -> ADP + H+ + 1,2-dioctadec-11-enoyl-sn-glycerol 3-phosphate in the cytoplasm. diacylglycerol kinase (n-C18:1) (EC 2.7.1.107), encoded by BN2667_RS05460. MetaNetX MNXR94184.
- 1,2-Dianteisoheptadecanoyl-sn-glycerol + ATP -> ADP + H+ + 1,2-dianteisoheptadecanoyl-sn-glycerol 3-phosphate (14-methyl-hexadecanoyl, anteiso-C17) in the cytoplasm. anteisoheptadecanoyl-Diacylglycerol kinase (EC 2.7.1.107), encoded by BN2667_RS05460. MetaNetX MNXR28711.
- 1,2-Dianteisopentadecanoyl-sn-glycerol + ATP -> ADP + H+ + 1,2-dianteisopentadecanoyl-sn-glycerol 3-phosphate (12-methyl-tetradecanoyl, anteiso-C15) in the cytoplasm. anteisopentadecanoyl-Diacylglycerol kinase (EC 2.7.1.107), encoded by BN2667_RS05460. MetaNetX MNXR28714.
- 1,2-Diisoheptadecanoyl-sn-glycerol + ATP -> ADP + H+ + 1,2-diisoheptadecanoyl-sn-glycerol 3-phosphate (15-methyl-hexadecanoyl, iso-C17) in the cytoplasm. isoheptadecanoyl-Diacylglycerol kinase (EC 2.7.1.107), encoded by BN2667_RS05460. MetaNetX MNXR28710.
- 1,2-Diisohexadecanoyl-sn-glycerol + ATP -> ADP + H+ + 1,2-diisohexadecanoyl-sn-glycerol 3-phosphate (14-methyl-pentadecanoyl, iso-C16) in the cytoplasm. isohexadecanoyl-Diacylglycerol kinase (EC 2.7.1.107), encoded by BN2667_RS05460. MetaNetX MNXR28715.
- 1,2-Diisopentadecanoyl-sn-glycerol + ATP -> ADP + H+ + 1,2-diisopentadecanoyl-sn-glycerol 3-phosphate (13-methyl-tetradecanoyl, iso-C15) in the cytoplasm. isopentadecanoyl-Diacylglycerol kinase (EC 2.7.1.107), encoded by BN2667_RS05460. MetaNetX MNXR28713.
- 1,2-Diisotetradecanoyl-sn-glycerol + ATP -> ADP + H+ + 1,2-diisotetradecanoyl-sn-glycerol 3-phosphate (12-methyl-tridecanoyl, iso-C14) in the cytoplasm. isotetradecanoyl-Diacylglycerol kinase (EC 2.7.1.107), encoded by BN2667_RS05460. MetaNetX MNXR28712.
- 1-tetradecanoyl-sn-glycerol 3-phosphate + H2O -> Glycerol 3-phosphate + H+ + tetradecanoate (n-C14:0) in the cytoplasm. Lysophospholipase L1 (2-acylglycerophosphotidate, n-C14:0) (EC 3.1.1.5), encoded by BN2667_RS05350. MetaNetX MNXR3270.
- 1-hexadec-9-enoyl-sn-glycerol 3-phosphate + H2O -> Glycerol 3-phosphate + H+ + Hexadecenoate (n-C16:1) in the cytoplasm. Lysophospholipase L1 (2-acylglycerophosphotidate, n-C16:1) (EC 3.1.1.5), encoded by BN2667_RS05350. MetaNetX MNXR80380.
- 1-octadecanoyl-sn-glycerol 3-phosphate + H2O -> Glycerol 3-phosphate + H+ + octadecanoate (n-C18:0) in the cytoplasm. Lysophospholipase L1 (2-acylglycerophosphotidate, n-C18:0) (EC 3.1.1.5), encoded by BN2667_RS05350. MetaNetX MNXR69336.
- 1-octadec-11-enoyl-sn-glycerol 3-phosphate + H2O -> Glycerol 3-phosphate + H+ + octadecenoate (n-C18:1) in the cytoplasm. Lysophospholipase L1 (2-acylglycerophosphotidate, n-C18:1) (EC 3.1.1.5), encoded by BN2667_RS05350. MetaNetX MNXR69337.
- 1-Acyl-sn-glycero-3-phosphoethanolamine (n-C12:0) + H2O -> laurate + sn-Glycero-3-phosphoethanolamine + H+ in the cytoplasm. Lysophospholipase L1 (2-acylglycerophosphoethanolamine, n-C12:0) (EC 3.1.1.5), encoded by BN2667_RS05350. MetaNetX MNXR94194.
- 1-Acyl-sn-glycero-3-phosphoethanolamine (n-C14:0) + H2O -> sn-Glycero-3-phosphoethanolamine + H+ + tetradecanoate (n-C14:0) in the cytoplasm. Lysophospholipase L1 (2-acylglycerophosphoethanolamine, n-C14:0) (EC 3.1.1.5), encoded by BN2667_RS05350. MetaNetX MNXR3277.
- 1-Acyl-sn-glycero-3-phosphoethanolamine (n-C14:1) + H2O -> sn-Glycero-3-phosphoethanolamine + H+ + tetradecenoate (n-C14:1) in the cytoplasm. Lysophospholipase L1 (2-acylglycerophosphoethanolamine, n-C14:1) (EC 3.1.1.5), encoded by BN2667_RS05350. MetaNetX MNXR94195.
- 1-Acyl-sn-glycero-3-phosphoethanolamine (n-C16:0) + H2O -> sn-Glycero-3-phosphoethanolamine + H+ + Hexadecanoate (n-C16:0) in the cytoplasm. Lysophospholipase L1 (2-acylglycerophosphoethanolamine, n-C16:0) (EC 3.1.1.5), encoded by BN2667_RS05350. MetaNetX MNXR3279.
- 1-Acyl-sn-glycero-3-phosphoethanolamine (n-C16:1) + H2O -> sn-Glycero-3-phosphoethanolamine + H+ + Hexadecenoate (n-C16:1) in the cytoplasm. Lysophospholipase L1 (2-acylglycerophosphoethanolamine, n-C16:1) (EC 3.1.1.5), encoded by BN2667_RS05350. MetaNetX MNXR94196.
- 1-Acyl-sn-glycero-3-phosphoethanolamine (n-C18:0) + H2O -> sn-Glycero-3-phosphoethanolamine + H+ + octadecanoate (n-C18:0) in the cytoplasm. Lysophospholipase L1 (2-acylglycerophosphoethanolamine, n-C18:0) (EC 3.1.1.5), encoded by BN2667_RS05350. MetaNetX MNXR80382.
- 1-Acyl-sn-glycero-3-phosphoethanolamine (n-C18:1) + H2O -> sn-Glycero-3-phosphoethanolamine + H+ + octadecenoate (n-C18:1) in the cytoplasm. Lysophospholipase L1 (2-acylglycerophosphoethanolamine, n-C18:1) (EC 3.1.1.5), encoded by BN2667_RS05350. MetaNetX MNXR80383.
- 1-Acyl-sn-glycero-3-phosphoglycerol (n-C12:0) + H2O -> laurate + Glycerophosphoglycerol + H+ in the cytoplasm. Lysophospholipase L1 (2-acylglycerophosphoglycerol, n-C12:0) (EC 3.1.1.5), encoded by BN2667_RS05350. MetaNetX MNXR94197.
- 1-Acyl-sn-glycero-3-phosphoglycerol (n-C14:0) + H2O -> Glycerophosphoglycerol + H+ + tetradecanoate (n-C14:0) in the cytoplasm. Lysophospholipase L1 (2-acylglycerophosphoglycerol, n-C14:0) (EC 3.1.1.5), encoded by BN2667_RS05350. MetaNetX MNXR94198.
- 1-Acyl-sn-glycero-3-phosphoglycerol (n-C14:1) + H2O -> Glycerophosphoglycerol + H+ + tetradecenoate (n-C14:1) in the cytoplasm. Lysophospholipase L1 (2-acylglycerophosphoglycerol, n-C14:1) (EC 3.1.1.5), encoded by BN2667_RS05350. MetaNetX MNXR94199.
- 1-Acyl-sn-glycero-3-phosphoglycerol (n-C16:0) + H2O -> Glycerophosphoglycerol + H+ + Hexadecanoate (n-C16:0) in the cytoplasm. Lysophospholipase L1 (2-acylglycerophosphoglycerol, n-C16:0) (EC 3.1.1.5), encoded by BN2667_RS05350. MetaNetX MNXR94200.
- 1-Acyl-sn-glycero-3-phosphoglycerol (n-C16:1) + H2O -> Glycerophosphoglycerol + H+ + Hexadecenoate (n-C16:1) in the cytoplasm. Lysophospholipase L1 (2-acylglycerophosphoglycerol, n-C16:1) (EC 3.1.1.5), encoded by BN2667_RS05350. MetaNetX MNXR94201.
- 1-Acyl-sn-glycero-3-phosphoglycerol (n-C18:0) + H2O -> Glycerophosphoglycerol + H+ + octadecanoate (n-C18:0) in the cytoplasm. Lysophospholipase L1 (2-acylglycerophosphoglycerol, n-C18:0) (EC 3.1.1.5), encoded by BN2667_RS05350. MetaNetX MNXR94202.
- 1-Acyl-sn-glycero-3-phosphoglycerol (n-C18:1) + H2O -> Glycerophosphoglycerol + H+ + octadecenoate (n-C18:1) in the cytoplasm. Lysophospholipase L1 (2-acylglycerophosphoglycerol, n-C18:1) (EC 3.1.1.5), encoded by BN2667_RS05350. MetaNetX MNXR69346.
- 2-dodecanoyl-sn-glycerol 3-phosphate + H2O -> laurate + Glycerol 3-phosphate + 2 H+ in the cytoplasm. Lysophospholipase L2 (2-acylglycerophosphotidate, n-C12:0) (EC 3.1.1.5), encoded by BN2667_RS05350. MetaNetX MNXR69347.
- 2-tetradecanoyl-sn-glycerol 3-phosphate + H2O -> Glycerol 3-phosphate + 2 H+ + tetradecanoate (n-C14:0) in the cytoplasm. Lysophospholipase L2 (2-acylglycerophosphotidate, n-C14:0) (EC 3.1.1.5), encoded by BN2667_RS05350. MetaNetX MNXR69348.
- 2-tetradec-7-enoyl-sn-glycerol 3-phosphate + H2O -> Glycerol 3-phosphate + 2 H+ + tetradecenoate (n-C14:1) in the cytoplasm. Lysophospholipase L2 (2-acylglycerophosphotidate, n-C14:1) (EC 3.1.1.5), encoded by BN2667_RS05350. MetaNetX MNXR69349.
- 2-hexadecanoyl-sn-glycerol 3-phosphate + H2O -> Glycerol 3-phosphate + 2 H+ + Hexadecanoate (n-C16:0) in the cytoplasm. Lysophospholipase L2 (2-acylglycerophosphotidate, n-C16:0) (EC 3.1.1.5), encoded by BN2667_RS05350. MetaNetX MNXR83224.
- 2-hexadec-9-enoyl-sn-glycerol 3-phosphate + H2O -> Glycerol 3-phosphate + 2 H+ + Hexadecenoate (n-C16:1) in the cytoplasm. Lysophospholipase L2 (2-acylglycerophosphotidate, n-C16:1) (EC 3.1.1.5), encoded by BN2667_RS05350. MetaNetX MNXR80385.
- 2-octadecanoyl-sn-glycerol 3-phosphate + H2O -> Glycerol 3-phosphate + 2 H+ + octadecanoate (n-C18:0) in the cytoplasm. Lysophospholipase L2 (2-acylglycerophosphotidate, n-C18:0) (EC 3.1.1.5), encoded by BN2667_RS05350. MetaNetX MNXR83225.
- 2-octadec-11-enoyl-sn-glycerol 3-phosphate + H2O -> Glycerol 3-phosphate + 2 H+ + octadecenoate (n-C18:1) in the cytoplasm. Lysophospholipase L2 (2-acylglycerophosphotidate, n-C18:1) (EC 3.1.1.5), encoded by BN2667_RS05350. MetaNetX MNXR69352.
- 2-Acyl-sn-glycero-3-phosphoethanolamine (n-C12:0) + H2O -> laurate + sn-Glycero-3-phosphoethanolamine + H+ in the cytoplasm. Lysophospholipase L2 (2-acylglycerophosphoethanolamine, n-C12:0) (EC 3.1.1.5), encoded by BN2667_RS05350. MetaNetX MNXR94217.
- 2-Acyl-sn-glycero-3-phosphoethanolamine (n-C14:0) + H2O -> sn-Glycero-3-phosphoethanolamine + H+ + tetradecanoate (n-C14:0) in the cytoplasm. Lysophospholipase L2 (2-acylglycerophosphoethanolamine, n-C14:0) (EC 3.1.1.5), encoded by BN2667_RS05350. MetaNetX MNXR3312.
- 2-Acyl-sn-glycero-3-phosphoethanolamine (n-C14:1) + H2O -> sn-Glycero-3-phosphoethanolamine + H+ + tetradecenoate (n-C14:1) in the cytoplasm. Lysophospholipase L2 (2-acylglycerophosphoethanolamine, n-C14:1) (EC 3.1.1.5), encoded by BN2667_RS05350. MetaNetX MNXR94218.
- 2-Acyl-sn-glycero-3-phosphoethanolamine (n-C16:0) + H2O -> sn-Glycero-3-phosphoethanolamine + H+ + Hexadecanoate (n-C16:0) in the cytoplasm. Lysophospholipase L2 (2-acylglycerophosphoethanolamine, n-C16:0) (EC 3.1.1.5), encoded by BN2667_RS05350. MetaNetX MNXR69370.
- 2-Acyl-sn-glycero-3-phosphoethanolamine (n-C16:1) + H2O -> sn-Glycero-3-phosphoethanolamine + H+ + Hexadecenoate (n-C16:1) in the cytoplasm. Lysophospholipase L2 (2-acylglycerophosphoethanolamine, n-C16:1) (EC 3.1.1.5), encoded by BN2667_RS05350. MetaNetX MNXR94219.
- 2-Acyl-sn-glycero-3-phosphoethanolamine (n-C18:0) + H2O -> sn-Glycero-3-phosphoethanolamine + H+ + octadecanoate (n-C18:0) in the cytoplasm. Lysophospholipase L2 (2-acylglycerophosphoethanolamine, n-C18:0) (EC 3.1.1.5), encoded by BN2667_RS05350. MetaNetX MNXR69371.
- 2-Acyl-sn-glycero-3-phosphoethanolamine (n-C18:1) + H2O -> sn-Glycero-3-phosphoethanolamine + H+ + octadecenoate (n-C18:1) in the cytoplasm. Lysophospholipase L2 (2-acylglycerophosphoethanolamine, n-C18:1) (EC 3.1.1.5), encoded by BN2667_RS05350. MetaNetX MNXR94220.
- 2-Acyl-sn-glycero-3-phosphoglycerol (n-C12:0) + H2O -> laurate + Glycerophosphoglycerol + H+ in the cytoplasm. Lysophospholipase L2 (2-acylglycerophosphoglycerol, n-C12:0) (EC 3.1.1.5), encoded by BN2667_RS05350. MetaNetX MNXR94221.
- 2-Acyl-sn-glycero-3-phosphoglycerol (n-C14:0) + H2O -> Glycerophosphoglycerol + H+ + tetradecanoate (n-C14:0) in the cytoplasm. Lysophospholipase L2 (2-acylglycerophosphoglycerol, n-C14:0) (EC 3.1.1.5), encoded by BN2667_RS05350. MetaNetX MNXR94222.
- 2-Acyl-sn-glycero-3-phosphoglycerol (n-C14:1) + H2O -> Glycerophosphoglycerol + H+ + tetradecenoate (n-C14:1) in the cytoplasm. Lysophospholipase L2 (2-acylglycerophosphoglycerol, n-C14:1) (EC 3.1.1.5), encoded by BN2667_RS05350. MetaNetX MNXR94223.
- 2-Acyl-sn-glycero-3-phosphoglycerol (n-C16:0) + H2O -> Glycerophosphoglycerol + H+ + Hexadecanoate (n-C16:0) in the cytoplasm. Lysophospholipase L2 (2-acylglycerophosphoglycerol, n-C16:0) (EC 3.1.1.5), encoded by BN2667_RS05350. MetaNetX MNXR94224.
- 2-Acyl-sn-glycero-3-phosphoglycerol (n-C16:1) + H2O -> Glycerophosphoglycerol + H+ + Hexadecenoate (n-C16:1) in the cytoplasm. Lysophospholipase L2 (2-acylglycerophosphoglycerol, n-C16:1) (EC 3.1.1.5), encoded by BN2667_RS05350. MetaNetX MNXR94225.
- 2-Acyl-sn-glycero-3-phosphoglycerol (n-C18:0) + H2O -> Glycerophosphoglycerol + H+ + octadecanoate (n-C18:0) in the cytoplasm. Lysophospholipase L2 (2-acylglycerophosphoglycerol, n-C18:0) (EC 3.1.1.5), encoded by BN2667_RS05350. MetaNetX MNXR94226.
- 2-Acyl-sn-glycero-3-phosphoglycerol (n-C18:1) + H2O -> Glycerophosphoglycerol + H+ + octadecenoate (n-C18:1) in the cytoplasm. Lysophospholipase L2 (2-acylglycerophosphoglycerol, n-C18:1) (EC 3.1.1.5), encoded by BN2667_RS05350. MetaNetX MNXR94227.

Subsystem: Glycerophospholipid metabolism